DNA strand Elongation

Organism: Aegilops umbellulata
Source: Plant Reactome R-AUM-9675823; GO: DNA strand elongation involved in DNA replication (GO:0006271)

Inferred computationally, by protein orthology, from the curated rice pathway; names of forms and residue numbers follow that pathway's proteins.

Parent pathway: Synthesis of DNA
Sub-pathways:
- Lagging strand synthesis
- Leading strand synthesis

Participating genes (sub-pathways included) (19): AeUmb.TA1851.r1.1UG0002910, AeUmb.TA1851.r1.1UG0008630, AeUmb.TA1851.r1.1UG0009520, AeUmb.TA1851.r1.2UG0014720, AeUmb.TA1851.r1.2UG0022470, AeUmb.TA1851.r1.2UG0025980, AeUmb.TA1851.r1.2UG0029440, AeUmb.TA1851.r1.3UG0002810, AeUmb.TA1851.r1.3UG0027240, AeUmb.TA1851.r1.4UG0004710, AeUmb.TA1851.r1.4UG0009570, AeUmb.TA1851.r1.5UG0012650, AeUmb.TA1851.r1.5UG0031260, AeUmb.TA1851.r1.5UG0042630, AeUmb.TA1851.r1.5UG0048900, AeUmb.TA1851.r1.6UG0007410, AeUmb.TA1851.r1.7UG0018980, AeUmb.TA1851.r1.7UG0023100, AeUmb.TA1851.r1.7UG0024920